L-phenylalanine biosynthesis in Silicimonas algicola

Class: Amino-acid biosynthesis. Proteins placed by automatic annotation (unreviewed entries).

Sub-pathway: phenylpyruvate from prephenate
Step 1 of 1: prephenate dehydratase (EC 4.2.1.51). Genes: C8D95_106102 (A0A316G6X4)
  prephenate + H(+) = 3-phenylpyruvate + CO2 + H2O [RHEA:21648]
